One subsystem of AGORA2 Pediococcus acidilactici ERR2221295, a genome-scale metabolic model of Pediococcus acidilactici ERR2221295, version 2.01: 6 reactions and 4 genes.
Reactions are grouped by the subsystem they have in other AGORA2 strains.

1. Cytosine Deaminase, EC 3.5.4.1
   cytosine + Water + proton → Ammonium + uracil  (cytoplasm)
   Genes: ERR2221295.contigs.RAST.CDS.206
   Rhea 20608; KEGG R00974; MetaNetX MNXR96927

2. Pyrimidine-Nucleoside Phosphorylase (Uracil), EC 2.4.2.2, 2.4.2.3
   hydrogenphosphate + Uridine ⇌ alpha-D-Ribose 1-phosphate + uracil  (cytoplasm)
   Genes: ERR2221295.contigs.RAST.CDS.119
   Rhea 24391; KEGG R01876; MetaNetX MNXR103377

3. pyrimidine nucleoside phosphorylase cytosine, EC 2.4.2.2
   cytosine + alpha-D-Ribose 1-phosphate ⇌ Cytidine + hydrogenphosphate  (cytoplasm)
   Genes: ERR2221295.contigs.RAST.CDS.119
   MetaNetX MNXR4547

4. DCMP Deaminase, EC 3.5.4.12
   dCMP + Water + proton ⇌ dUMP + Ammonium  (cytoplasm)
   Genes: ERR2221295.contigs.RAST.CDS.1414
   Rhea 22927; KEGG R01663; MetaNetX MNXR97185

5. DUTP Diphosphatase, EC 3.6.1.-, 3.6.1.23, 3.6.1.9
   dUTP + Water → dUMP + proton + Diphosphate  (cytoplasm)
   Genes: ERR2221295.contigs.RAST.CDS.881
   Rhea 10251; KEGG R02100; MetaNetX MNXR97822

6. 5-Methylcytosine aminohydrolase, EC 3.5.4.1
   5-Methylcytosine + Water + proton → Ammonium + Thymine  (cytoplasm)
   Genes: ERR2221295.contigs.RAST.CDS.206
   MetaNetX MNXR83288

Subsystem: Pyrimidine catabolism